Organism: Paraburkholderia silviterrae. Proteins placed by automatic annotation (unreviewed entries).

Sub-pathway: L-valine from pyruvate
Step 1 of 4: acetolactate synthase (EC 2.2.1.6). Genes: EYW47_35815 (A0A4R5LZN2), ilvB (EYW47_16275, A0A4R5M9C8), ilvN (EYW47_35820, A0A4V6PJ04)
  2 pyruvate + H(+) = (2S)-2-acetolactate + CO2 [RHEA:25249]
Step 2 of 4: ketol-acid reductoisomerase (NADP(+)) (EC 1.1.1.86); ketol-acid reductoisomerase [NAD(P)(+)] (EC 1.1.1.383). Genes: ilvC (EYW47_35825, A0A4R5LZA7)
  (2R)-2,3-dihydroxy-3-methylbutanoate + NADP(+) = (2S)-2-acetolactate + NADPH + H(+) [RHEA:22068]
  (2R,3R)-2,3-dihydroxy-3-methylpentanoate + NADP(+) = (S)-2-ethyl-2-hydroxy-3-oxobutanoate + NADPH + H(+) [RHEA:13493]
Step 3 of 4: dihydroxy-acid dehydratase (EC 4.2.1.9). Genes: ilvD (EYW47_25035, A0A4R5M4P8)
  (2R)-2,3-dihydroxy-3-methylbutanoate = 3-methyl-2-oxobutanoate + H2O [RHEA:24809]
  (2R,3R)-2,3-dihydroxy-3-methylpentanoate = (S)-3-methyl-2-oxopentanoate + H2O [RHEA:27694]
Step 3 of 4: dihydroxy-acid dehydratase (EC 4.2.1.9). Genes: ilvD (EYW47_32205, A0A4R5M145)
  (2R,3R)-2,3-dihydroxy-3-methylpentanoate = (S)-3-methyl-2-oxopentanoate + H2O [RHEA:27694]
  (2R)-2,3-dihydroxy-3-methylbutanoate = 3-methyl-2-oxobutanoate + H2O [RHEA:24809]
Step 4 of 4: branched-chain-amino-acid transaminase (EC 2.6.1.42). Genes: EYW47_37235 (A0A4R5LYW7)
  L-valine + 2-oxoglutarate = 3-methyl-2-oxobutanoate + L-glutamate [RHEA:24813]
  L-isoleucine + 2-oxoglutarate = (S)-3-methyl-2-oxopentanoate + L-glutamate [RHEA:24801]
  L-leucine + 2-oxoglutarate = 4-methyl-2-oxopentanoate + L-glutamate [RHEA:18321]

Pathway: L-valine biosynthesis (amino-acid biosynthesis) in Paraburkholderia silviterrae.
